Organism: Daucus carota
Source: MapMan bin assignment (PLAZA 5.0)

Genes assigned to this bin (1):
- DCAR_023608

MapMan bin: Coenzyme metabolism > NAD/NADP biosynthesis > de-novo pathway > quinolinate phosphoribosyl transferase
Identifier: 7.9.1.3
Parent bin: Coenzyme metabolism > NAD/NADP biosynthesis > de-novo pathway
